A KEGG organism pathway
Organism: Pseudonocardia alni (Prokaryotes > Bacteria > Actinomycetota > Pseudonocardia)
Projected from a reference pathway through KEGG orthologs, so not all of it need apply to this organism.
Only part of this genome's gene assignments is listed here.

## Reactions
Glycerol => sn-Glycerol 3-phosphate. ATP + Glycerol <=> ADP + sn-Glycerol 3-phosphate (R00847, EC 2.7.1.30). Catalysed by glycerol kinase: glpK (PaSha_04270), glpK (PaSha_04285).
D-Glyceraldehyde <=> D-Glycerate. D-Glyceraldehyde + NAD+ + H2O <=> D-Glycerate + NADH + H+ (R01752, EC 1.2.1.3). Catalysed by aldehyde dehydrogenase (NAD+): PaSha_14865.
Glycerol <=> D-Glyceraldehyde. Glycerol + NADP+ <=> D-Glyceraldehyde + NADPH + H+ (R01041, EC 1.1.1.2). Catalysed by alcohol dehydrogenase (NADP+): PaSha_11880.

The pathway described above: Glycerolipid metabolism - Pseudonocardia alni
KEGG pathway palq00561
Class: Metabolism > Lipid metabolism
